# Lysosome - Microbacterium invictum
KEGG pathway minv04142
Organism: Microbacterium invictum (Prokaryotes > Bacteria > Actinomycetota > Microbacterium)
Genes are placed on KEGG's reference pathway by orthology. The organism may not use every step.
Class: Cellular Processes > Transport and catabolism

[Genes]
T9R20_13545: TMEM175 family protein [K24915]
uidA (T9R20_03870): beta-glucuronidase [K01195; EC 3.2.1.31]
T9R20_12805: family 20 glycosylhydrolase [K12373; EC 3.2.1.52]
T9R20_01800: glycoside hydrolase family 2 protein [K01192; EC 3.2.1.25]
